Isopentenyl diphosphate biosynthesis via DXP pathway in Brevinema andersonii

Class: Isoprenoid biosynthesis. Proteins placed by automatic annotation (unreviewed entries).

Sub-pathway: isopentenyl diphosphate from 1-deoxy-D-xylulose 5-phosphate
Step 1 of 6: 1-deoxy-D-xylulose-5-phosphate reductoisomerase (EC 1.1.1.267). Genes: dxr (SAMN02745150_00466, A0A1I1DG06)
  2-C-methyl-D-erythritol 4-phosphate + NADP(+) = 1-deoxy-D-xylulose 5-phosphate + NADPH + H(+) [RHEA:13717]
Step 3 of 6: 4-(cytidine 5'-diphospho)-2-C-methyl-D-erythritol kinase (EC 2.7.1.148). Genes: ispE (SAMN02745150_01115, A0A1I1EHK6)
  4-CDP-2-C-methyl-D-erythritol + ATP = 4-CDP-2-C-methyl-D-erythritol 2-phosphate + ADP + H(+) [RHEA:18437]
Step 4 of 6: 2-C-methyl-D-erythritol 2,4-cyclodiphosphate synthase (EC 4.6.1.12). Genes: SAMN02745150_01000 (A0A1I1E8F1)
  4-CDP-2-C-methyl-D-erythritol 2-phosphate = 2-C-methyl-D-erythritol 2,4-cyclic diphosphate + CMP [RHEA:23864]
Step 5 of 6: (E)-4-hydroxy-3-methylbut-2-enyl-diphosphate synthase (flavodoxin) (EC 1.17.7.3). Genes: ispG (SAMN02745150_00653, A0A1I1DLL4)
  (2E)-4-hydroxy-3-methylbut-2-enyl diphosphate + oxidized [flavodoxin] + H2O + 2 H(+) = 2-C-methyl-D-erythritol 2,4-cyclic diphosphate + reduced [flavodoxin] [RHEA:43604]
